Cell wall organisation > sporopollenin > biosynthesis > hydroxyalkyl alpha-pyrone synthase
Aquilegia oxysepala, MapMan bin assignment (PLAZA 5.0)

Identifier: 21.8.1.5
Parent bin: Cell wall organisation > sporopollenin > biosynthesis

Genes assigned to this bin (2):
- Aqoxy7G00825
- Aqoxy6G02293
